Organism: Mycobacteroides franklinii. Proteins placed by automatic annotation (unreviewed entries).

Sub-pathway: 5-aminolevulinate from L-glutamyl-tRNA(Glu)
Step 1 of 2: glutamyl-tRNA reductase (EC 1.2.1.70). Genes: hemA (CCUG63697_02255, A0A4R8R3K1)
  (S)-4-amino-5-oxopentanoate + tRNA(Glu) + NADP(+) = L-glutamyl-tRNA(Glu) + NADPH + H(+) [RHEA:12344]
Step 2 of 2: glutamate-1-semialdehyde 2,1-aminomutase (EC 5.4.3.8). Genes: hemL (CCUG63697_02234, A0A4R8R3I0)
  (S)-4-amino-5-oxopentanoate = 5-aminolevulinate [RHEA:14265]

Sub-pathway: coproporphyrinogen-III from 5-aminolevulinate
Step 1 of 4: porphobilinogen synthase (EC 4.2.1.24). Genes: hemB (CCUG63697_02252, A0A4R5PCF0)
  2 5-aminolevulinate = porphobilinogen + 2 H2O + H(+) [RHEA:24064]
Step 4 of 4: uroporphyrinogen decarboxylase (EC 4.1.1.37). Genes: hemE (CCUG63697_03696, A0A4R8R2K9)
  uroporphyrinogen III + 4 H(+) = coproporphyrinogen III + 4 CO2 [RHEA:19865]

Pathway: protoporphyrin-IX biosynthesis (porphyrin-containing compound metabolism) in Mycobacteroides franklinii.
